Organism: Xenopus tropicalis

Ligands in cell-cell communication lists:
1. lgals9: listed by ConnectomeDB2025; inferred from the human pair; PMID 34369876

Receptor: cd180